Pathway: Efferocytosis - Methylorubrum sp. GM97
KEGG pathway metq04148
Organism: Methylorubrum sp. GM97 (Prokaryotes > Bacteria > Alphaproteobacteria > Methylorubrum)
Projected from a reference pathway through KEGG orthologs, so not all of it need apply to this organism.
Only part of this genome's gene assignments is listed here.
Class: Cellular Processes > Transport and catabolism

Genes
* petA (MSPGM_24880): ubiquinol-cytochrome c reductase iron-sulfur subunit [K00411; EC 7.1.1.8]
* speF (MSPGM_20250): ornithine decarboxylase [K01581; EC 4.1.1.17]
